AGORA2 Haemophilus parahaemolyticus HK385: Vitamin B6 metabolism
Organism: Haemophilus parahaemolyticus HK385
7 reactions and 4 genes.
Reactions are grouped by the subsystem they have in other AGORA2 strains.

reaction | equation | compartment | EC | gene rule | PMID
Erythrose 4-phosphate dehydrogenase | D-Erythrose 4-phosphate + H2O + NAD+ <-> 4-Phospho-D-erythronate + 2 H+ + NADH | cytoplasm | 1.2.1.72 | HMPREF1050_RS02770 | -
Pyridoxine biosynthesis glutamine amidotransferase | Glyceraldehyde 3-phosphate + L-glutamine + D-ribulose 5-phosphate(2-) -> L-glutamate + 3 H2O + H+ + phosphate + Pyridoxal 5-phosphate | cytoplasm | 2.4.2.- | - | -
O-Phospho-4-hydroxy-L-threonine:2-oxoglutarate aminotransferase | L-glutamate + 2-Oxo-3-hydroxy-4-phosphobutanoate <-> 2-Oxoglutarate + O-Phospho-4-hydroxy-L-threonine | cytoplasm | 2.6.1.52 | HMPREF1050_RS05930 | -
4-Hydroxy-L-threonine synthase | H2O + O-Phospho-4-hydroxy-L-threonine -> 4-Hydroxy-L-threonine + phosphate | cytoplasm | 4.2.3.1 | HMPREF1050_RS07135 | -
Pyridoxamine Kinase | ATP + Pyridoxamine -> ADP + H+ + Pyridoxamine 5-phosphate | cytoplasm | 2.7.1.35 | HMPREF1050_RS02430 | -
Pyridoxal Kinase | ATP + Pyridoxal -> ADP + H+ + Pyridoxal 5-phosphate | cytoplasm | 2.7.1.35 | HMPREF1050_RS02430 | -
Pyridoxine Kinase | ATP + Pyridoxine -> ADP + H+ + Pyridoxine 5-phosphate | cytoplasm | 2.7.1.35 | HMPREF1050_RS02430 | -

Genes: HMPREF1050_RS07135, HMPREF1050_RS02770, HMPREF1050_RS05930, HMPREF1050_RS02430